A KEGG organism pathway
Organism: Oratosquilla oratoria (Japanese mantis shrimp) (Eukaryotes > Animals > other Arthropods > Crustaceans)
The steps and any description are KEGG's general ones. This genome's genes are matched to them by orthology.
Only part of this genome's gene assignments is listed here.

Reaction sequence 1:
1) 1-Phosphatidyl-D-myo-inositol => 1-Phosphatidyl-1D-myo-inositol 4-phosphate. ATP + 1-Phosphatidyl-D-myo-inositol <=> ADP + 1-Phosphatidyl-1D-myo-inositol 4-phosphate (R03361, EC 2.7.1.67). Catalysed by phosphatidylinositol 4-kinase A: Pi4KIIIalpha (143037951); phosphatidylinositol 4-kinase B: fwd (143018941).
2) 1-Phosphatidyl-1D-myo-inositol 4-phosphate => 1-Phosphatidyl-D-myo-inositol 4,5-bisphosphate. ATP + 1-Phosphatidyl-1D-myo-inositol 4-phosphate <=> ADP + 1-Phosphatidyl-D-myo-inositol 4,5-bisphosphate (R03469, EC 2.7.1.68). Catalysed by 1-phosphatidylinositol-4-phosphate 5-kinase: PIP5K59B (143034026).
3) 1-Phosphatidyl-D-myo-inositol 4,5-bisphosphate => D-myo-Inositol 1,4,5-trisphosphate. 1-Phosphatidyl-D-myo-inositol 4,5-bisphosphate + H2O <=> D-myo-Inositol 1,4,5-trisphosphate + 1,2-Diacyl-sn-glycerol (R03435, EC 3.1.4.11). Catalysed by phosphatidylinositol phospholipase C, gamma-1: sl (143020355); phosphatidylinositol phospholipase C, beta: Plc21C (143032904), 143033319; phosphatidylinositol phospholipase C, epsilon: 143018639.
4) D-myo-Inositol 1,4,5-trisphosphate => 1D-myo-Inositol 1,3,4,5-tetrakisphosphate. ATP + D-myo-Inositol 1,4,5-trisphosphate <=> ADP + 1D-myo-Inositol 1,3,4,5-tetrakisphosphate (R03433, EC 2.7.1.127). Catalysed by 1D-myo-inositol-triphosphate 3-kinase: IP3K1 (143034388), IP3K2 (143038881).

Reaction sequence 2 (genes listed for only part of it):
1) 1D-myo-Inositol 1,3,4-trisphosphate => 1D-myo-Inositol 1,3,4,6-tetrakisphosphate. ATP + 1D-myo-Inositol 1,3,4-trisphosphate <=> ADP + 1D-myo-Inositol 1,3,4,6-tetrakisphosphate (R03429, EC 2.7.1.159). Catalysed by inositol-1,3,4-trisphosphate 5/6-kinase / inositol-tetrakisphosphate 1-kinase: 143028313.
2) 1D-myo-Inositol 1,3,4,6-tetrakisphosphate => 1D-myo-Inositol 1,3,4,5,6-pentakisphosphate. ATP + 1D-myo-Inositol 1,3,4,6-tetrakisphosphate <=> ADP + 1D-myo-Inositol 1,3,4,5,6-pentakisphosphate (R03478, EC 2.7.1.140). Catalysed by inositol-polyphosphate multikinase: 143024742.
3) 1D-myo-Inositol 1,3,4,5,6-pentakisphosphate => Phytic acid. Reaction R05202.

Further reactions:
1D-myo-Inositol 1,3,4,5-tetrakisphosphate => 1D-myo-Inositol 1,3,4-trisphosphate. 1D-myo-Inositol 1,3,4,5-tetrakisphosphate + H2O <=> 1D-myo-Inositol 1,3,4-trisphosphate + Orthophosphate (R03430, EC 3.1.3.56). Catalysed by inositol polyphosphate 5-phosphatase INPP5J/K: 143020989.
1D-myo-Inositol 1,3,4-trisphosphate => D-myo-Inositol 3,4-bisphosphate. 1D-myo-Inositol 1,3,4-trisphosphate + H2O <=> D-myo-Inositol 3,4-bisphosphate + Orthophosphate (R03427, EC 3.1.3.57). Catalysed by inositol polyphosphate 1-phosphatase: Ipp (143035119).
1-Phosphatidyl-D-myo-inositol => Inositol 1-phosphate. 1-Phosphatidyl-D-myo-inositol + H2O <=> Inositol 1-phosphate + 1,2-Diacyl-sn-glycerol (R03332, EC 3.1.4.11). Catalysed by phosphatidylinositol phospholipase C, gamma-1: sl; phosphatidylinositol phospholipase C, beta: Plc21C, 143033319; phosphatidylinositol phospholipase C, epsilon: 143018639.
3-Oxopropanoate => Acetyl-CoA. 3-Oxopropanoate + CoA + NAD+ <=> Acetyl-CoA + CO2 + NADH + H+ (R00705, EC 1.2.1.18, 1.2.1.27). Catalysed by malonate-semialdehyde dehydrogenase (acetylating) / methylmalonate-semialdehyde dehydrogenase: 143033454.
3-Oxopropanoate => Acetyl-CoA. 3-Oxopropanoate + CoA + NADP+ <=> Acetyl-CoA + CO2 + NADPH + H+ (R00706, EC 1.2.1.18). Catalysed by malonate-semialdehyde dehydrogenase (acetylating) / methylmalonate-semialdehyde dehydrogenase: 143033454.
myo-Inositol => D-Glucuronate. myo-Inositol + Oxygen <=> D-Glucuronate + H2O (R01184, EC 1.13.99.1). Catalysed by inositol oxygenase: Miox (143034584).
1-Phosphatidyl-D-myo-inositol => 1-Phosphatidyl-1D-myo-inositol 3-phosphate. ATP + 1-Phosphatidyl-D-myo-inositol <=> ADP + 1-Phosphatidyl-1D-myo-inositol 3-phosphate (R03362, EC 2.7.1.137, 2.7.1.154). Catalysed by phosphatidylinositol 3-kinase: 143032393, Pi3K59F (143032410); phosphatidylinositol-4-phosphate 3-kinase: Pi3K68D (143025006).
1-Phosphatidyl-D-myo-inositol 4,5-bisphosphate => 1-Phosphatidyl-1D-myo-inositol 4-phosphate. 1-Phosphatidyl-D-myo-inositol 4,5-bisphosphate + H2O <=> 1-Phosphatidyl-1D-myo-inositol 4-phosphate + Orthophosphate (R04404, EC 3.1.3.36). Catalysed by inositol polyphosphate 5-phosphatase INPP5B/F: 143029830; synaptojanin: Synj (143033827).
1-Phosphatidyl-1D-myo-inositol 4-phosphate => 1-Phosphatidyl-1D-myo-inositol 3,4-bisphosphate. ATP + 1-Phosphatidyl-1D-myo-inositol 4-phosphate <=> ADP + 1-Phosphatidyl-1D-myo-inositol 3,4-bisphosphate (R05795, EC 2.7.1.154). Catalysed by phosphatidylinositol-4-phosphate 3-kinase: Pi3K68D.
1-Phosphatidyl-1D-myo-inositol 3-phosphate => 1-Phosphatidyl-1D-myo-inositol 3,5-bisphosphate. ATP + 1-Phosphatidyl-1D-myo-inositol 3-phosphate <=> ADP + 1-Phosphatidyl-1D-myo-inositol 3,5-bisphosphate (R05802, EC 2.7.1.150). Catalysed by 1-phosphatidylinositol-3-phosphate 5-kinase: fab1 (143026246).
1-Phosphatidyl-1D-myo-inositol 3,5-bisphosphate => 1-Phosphatidyl-1D-myo-inositol 5-phosphate. 1-Phosphatidyl-1D-myo-inositol 3,5-bisphosphate + H2O <=> 1-Phosphatidyl-1D-myo-inositol 5-phosphate + Orthophosphate (R10928, EC 3.1.3.95). Catalysed by myotubularin-related protein 1/2: mtm (143039894); myotubularin-related protein 3/4: 143034636; myotubularin-related protein 14: EDTP (143023368).
1-Phosphatidyl-1D-myo-inositol 5-phosphate => 1-Phosphatidyl-D-myo-inositol 4,5-bisphosphate. ATP + 1-Phosphatidyl-1D-myo-inositol 5-phosphate <=> ADP + 1-Phosphatidyl-D-myo-inositol 4,5-bisphosphate (R05803, EC 2.7.1.149). Catalysed by 1-phosphatidylinositol-5-phosphate 4-kinase: PIP4K (143026493).
Phosphatidylinositol-3,4,5-trisphosphate => 1-Phosphatidyl-1D-myo-inositol 3,4-bisphosphate. Phosphatidylinositol-3,4,5-trisphosphate + H2O <=> 1-Phosphatidyl-1D-myo-inositol 3,4-bisphosphate + Orthophosphate (R09827, EC 3.1.3.36). Catalysed by inositol polyphosphate 5-phosphatase INPP5B/F: 143029830; synaptojanin: Synj.
1-Phosphatidyl-1D-myo-inositol 3,5-bisphosphate => 1-Phosphatidyl-1D-myo-inositol 3-phosphate. 1-Phosphatidyl-1D-myo-inositol 3,5-bisphosphate + H2O <=> 1-Phosphatidyl-1D-myo-inositol 3-phosphate + Orthophosphate (R12124, EC 3.1.3.-). Catalysed by phosphatidylinositol 3,5-bisphosphate 5-phosphatase: FIG4 (143038593).
1-Phosphatidyl-1D-myo-inositol 4-phosphate => 1-Phosphatidyl-D-myo-inositol. 1-Phosphatidyl-1D-myo-inositol 4-phosphate + H2O <=> 1-Phosphatidyl-D-myo-inositol + Orthophosphate (R11680, EC 3.1.3.-). Catalysed by phosphatidylinositol 4-phosphatase: Sac1 (143024727); phosphatidylinositol 4-phosphatase: sp3 (143026979).
D-myo-Inositol 1,4,5-trisphosphate => 1D-myo-Inositol 1,4-bisphosphate. D-myo-Inositol 1,4,5-trisphosphate + H2O <=> 1D-myo-Inositol 1,4-bisphosphate + Orthophosphate (R03394, EC 3.1.3.56). Catalysed by inositol polyphosphate 5-phosphatase INPP5J/K: 143020989.
1D-myo-Inositol 1,4-bisphosphate => myo-Inositol 4-phosphate. 1D-myo-Inositol 1,4-bisphosphate + H2O <=> myo-Inositol 4-phosphate + Orthophosphate (R03393, EC 3.1.3.57). Catalysed by inositol polyphosphate 1-phosphatase: Ipp.
D-myo-Inositol 1,4,5-trisphosphate => 1D-myo-Inositol 1,4,5,6-tetrakisphosphate. ATP + D-myo-Inositol 1,4,5-trisphosphate <=> ADP + 1D-myo-Inositol 1,4,5,6-tetrakisphosphate (R05800, EC 2.7.1.151). Catalysed by inositol-polyphosphate multikinase: 143024742.
1D-myo-Inositol 1,4,5,6-tetrakisphosphate => 1D-myo-Inositol 1,3,4,5,6-pentakisphosphate. ATP + 1D-myo-Inositol 1,4,5,6-tetrakisphosphate <=> ADP + 1D-myo-Inositol 1,3,4,5,6-pentakisphosphate (R05801, EC 2.7.1.151). Catalysed by inositol-polyphosphate multikinase: 143024742.
1D-myo-Inositol 1,3,4,5-tetrakisphosphate => D-myo-Inositol 1,4,5-trisphosphate. 1D-myo-Inositol 1,3,4,5-tetrakisphosphate + H2O <=> D-myo-Inositol 1,4,5-trisphosphate + Orthophosphate (R03434, EC 3.1.3.62). Catalysed by multiple inositol-polyphosphate phosphatase / 2,3-bisphosphoglycerate 3-phosphatase: 143038397.
1D-myo-Inositol 1,3,4-trisphosphate => 1D-myo-Inositol 1,3,4,5-tetrakisphosphate. ATP + 1D-myo-Inositol 1,3,4-trisphosphate <=> ADP + 1D-myo-Inositol 1,3,4,5-tetrakisphosphate (R03428, EC 2.7.1.159). Catalysed by inositol-1,3,4-trisphosphate 5/6-kinase / inositol-tetrakisphosphate 1-kinase: 143028313.
Phytic acid => 1-Diphosinositol pentakisphosphate. ATP + Phytic acid <=> ADP + 1-Diphosinositol pentakisphosphate (R05799, EC 2.7.4.24). Catalysed by inositol-hexakisphosphate/diphosphoinositol-pentakisphosphate 1-kinase: 143035346.
1-Diphosinositol pentakisphosphate => 1D-myo-Inositol 1,5-bis(diphosphate) 2,3,4,6-tetrakisphosphate. ATP + 1-Diphosinositol pentakisphosphate <=> ADP + 1D-myo-Inositol 1,5-bis(diphosphate) 2,3,4,6-tetrakisphosphate (R10548, EC 2.7.4.21). Catalysed by inositol-hexakisphosphate 5-kinase: 143025527.
Phytic acid => 5-PP-InsP5. ATP + Phytic acid <=> ADP + 5-PP-InsP5 (R09087, EC 2.7.4.21). Catalysed by inositol-hexakisphosphate 5-kinase: 143025527.
5-PP-InsP5 => 1D-myo-Inositol 1,5-bis(diphosphate) 2,3,4,6-tetrakisphosphate. ATP + 5-PP-InsP5 <=> ADP + 1D-myo-Inositol 1,5-bis(diphosphate) 2,3,4,6-tetrakisphosphate (R08964, EC 2.7.4.24). Catalysed by inositol-hexakisphosphate/diphosphoinositol-pentakisphosphate 1-kinase: 143035346.
1D-myo-Inositol 3,4,5,6-tetrakisphosphate <=> 1D-myo-Inositol 1,3,4,5,6-pentakisphosphate. ATP + 1D-myo-Inositol 3,4,5,6-tetrakisphosphate <=> ADP + 1D-myo-Inositol 1,3,4,5,6-pentakisphosphate (R03479, EC 2.7.1.134). Catalysed by inositol-1,3,4-trisphosphate 5/6-kinase / inositol-tetrakisphosphate 1-kinase: 143028313.

Name of this pathway: Inositol phosphate metabolism - Oratosquilla oratoria (Japanese mantis shrimp)
KEGG pathway oot00562
Class: Metabolism > Carbohydrate metabolism

Modules complete in this genome:
Inositol phosphate metabolism, PI=> PIP2 => Ins(1,4,5)P3 => Ins(1,3,4,5)P4 (M00130)
